# Caffeine metabolism - Pyricularia grisea
KEGG pathway pgri00232
Organism: Pyricularia grisea (Eukaryotes > Fungi > Ascomycetes > Sordariomycetes)
Projected from a reference pathway through KEGG orthologs, so not all of it need apply to this organism.
Class: Metabolism > Biosynthesis of other secondary metabolites

Reactions
  1-Methylxanthine => 1-Methyluric acid. 1-Methylxanthine + H2O + Oxygen <=> 1-Methyluric acid + Hydrogen peroxide (R07942, EC 1.17.3.2). Catalysed by xanthine dehydrogenase/oxidase: PgNI_00811.
  1,3,7-Trimethyluric acid => 3,6,8-Trimethylallantoin. 1,3,7-Trimethyluric acid + Oxygen + 2 H2O <=> 3,6,8-Trimethylallantoin + CO2 + Hydrogen peroxide (R07981, EC 1.7.3.3). Catalysed by urate oxidase: PgNI_09434.
  1,7-Dimethylxanthine => 1,7-Dimethyluric acid. 1,7-Dimethylxanthine + Oxygen + H2O <=> 1,7-Dimethyluric acid + Hydrogen peroxide (R07977, EC 1.17.3.2). Catalysed by xanthine dehydrogenase/oxidase: PgNI_00811.
  Theobromine => 3,7-Dimethyluric acid. Theobromine + H2O + Oxygen <=> 3,7-Dimethyluric acid + Hydrogen peroxide (R07978, EC 1.17.3.2). Catalysed by xanthine dehydrogenase/oxidase: PgNI_00811.
  7-Methylxanthine => 7-Methyluric acid. 7-Methylxanthine + Oxygen + H2O <=> 7-Methyluric acid + Hydrogen peroxide (R07979, EC 1.17.3.2). Catalysed by xanthine dehydrogenase/oxidase: PgNI_00811.
